L-arabinan degradation in Gymnopilus dilepis

Class: Glycan metabolism. Proteins placed by automatic annotation (unreviewed entries).

Other members. Genes: CVT26_006044 (A0A409VQD5), CVT26_005184 (A0A409W8M8)
